Organism: Punica granatum
Source: MapMan bin assignment (PLAZA 5.0)

Genes assigned to this bin (1):
- PGR042G2595

MapMan bin: Protein modification > lipidation > glycophosphatidylinositol (GPI) anchor addition > GPI pre-assembly > mannosyltransferase-III (PIG-B)
Identifier: 18.3.4.1.5
Parent bin: Protein modification > lipidation > glycophosphatidylinositol (GPI) anchor addition > GPI pre-assembly
